Organism: Anthoceros agrestis
Source: MapMan bin assignment (PLAZA 5.0)

Plastidial protease (3):
AagrBONN_evm.TU.Sc2ySwM_228.5240, AagrBONN_evm.TU.Sc2ySwM_304.1, AagrBONN_evm.TU.Sc2ySwM_368.3351

Plastidial inner envelope protease (1):
AagrBONN_evm.TU.Sc2ySwM_344.3933

Carboxy-terminal processing peptidase (2):
AagrBONN_evm.TU.Sc2ySwM_117.3304, AagrBONN_evm.TU.Sc2ySwM_344.2287

Plastidic signal peptidase (2):
AagrBONN_evm.TU.Sc2ySwM_117.3793, AagrBONN_evm.TU.Sc2ySwM_117.1448

Stromal processing peptidase (1):
AagrBONN_evm.TU.Sc2ySwM_117.2840

MapMan bin: Protein modification > targeting peptide maturation > plastid
Identifier: 18.11.3
Parent bin: Protein modification > targeting peptide maturation
Child terms with annotated genes: Protein modification > targeting peptide maturation > plastid > plastidial protease (EGY) (3); Protein modification > targeting peptide maturation > plastid > plastidial inner envelope protease (AraSP) (1); Protein modification > targeting peptide maturation > plastid > carboxy-terminal processing peptidase (CtpA) (2); Protein modification > targeting peptide maturation > plastid > plastidic signal peptidase (PLSP/TPP) (2); Protein modification > targeting peptide maturation > plastid > stromal processing peptidase (SPP) (1)
